Starch biosynthesis

Organism: Zoysia japonica
Source: Plant Reactome R-ZJA-1119477; GO: starch biosynthetic process (GO:0019252)

Inferred computationally, by protein orthology, from the curated rice pathway; names of forms and residue numbers follow that pathway's proteins.

Part of: Carbohydrate metabolism; Regulatory network of nutrient accumulation; Root gravitropism

Steps, following the curated links (steps without a link are placed after those that make their inputs):

1. Glucose-6-phosphate isomerase
Reaction: Fru(6)P → G6P
Takes place in: cytosol
Where:
  Fru(6)P = beta-D-fructofuranose 6-phosphate(2-)
  G6P = alpha-D-glucose 6-phosphate(2-)

2. Phosphoglucomutase
Reaction: G6P → G1P
Takes place in: cytosol
Enzyme or catalyst: Homologues of phosphoglucomutase, phosphoglucomutase activity (EC 5.4.2.2)
Where:
  G1P = alpha-D-glucose 1-phosphate(2-)
  Homologues of phosphoglucomutase = any of Zjn_sc00079.1.g00410.1.sm.mkhc, Zjn_sc00014.1.g01970.1.sm.mkhc, Zjn_sc00013.1.g02090.1.sm.mkhc
Follows, from another pathway: UTP--glucose-1-phosphate uridylyltransferase (in Galactose degradation II)
Next: step 7, step 3
Leads on, in another pathway, to: UTP--glucose-1-phosphate uridylyltransferase (in Galactose degradation II); alpha-D-glucose 6-phosphate <=> fructose-6-phosphate [cytosol] (in Cytosolic glycolysis); UTP--glucose-1-phosphate uridylyltransferase (in Sucrose biosynthesis)

3. Glucose-1-phosphate adenylyltransferase (amyloplast)
Reaction: G1P + ATP + H+ → PPi + ADP-alpha-D-glucose
Takes place in: amyloplast
Enzyme or catalyst: AGPase-amyloplast-located, glucose-1-phosphate adenylyltransferase activity (EC 2.7.7.27)
Where:
  ADP-alpha-D-glucose = ADP alpha-D-glucoside
  AGPase-amyloplast-located = complex of 2 Homologues of AGPS1, 2 AGPL
  Homologues of AGPS1 = any of Zjn_sc00081.1.g00770.1.sm.mkhc, Zjn_sc00133.1.g00720.1.sm.mk, Zjn_sc00119.1.g00120.1.sm.mkhc
  AGPL = any of Homologues of AGPL3
  Homologues of AGPL3 = any of Zjn_sc00013.1.g03580.1.sm.mk, Zjn_sc00027.1.g00720.1.sm.mk, Zjn_sc00014.1.g03290.1.am.mkhc, Zjn_sc00149.1.g00390.1.sm.mk

4. Starch synthase (amyloplast)
Reaction: ADP-alpha-D-glucose + (1,4-alpha-glycosyl)n → (1,4-alpha-glycosyl)n + ADP + H+
Takes place in: amyloplast
Enzyme or catalyst: soluble Starch Synthase (SSs), alpha-1,4-glucan glucosyltransferase (ADP-glucose donor) activity (EC 2.4.1.21)
Where:
  (1,4-alpha-glycosyl)n = (1->4)-alpha-D-glucan
  soluble Starch Synthase (SSs) = any of Zjn_sc00112.1.g00430.1.sm.mk, Zjn_sc00108.1.g00380.1.sm.mk, Zjn_sc00027.1.g03680.1.sm.mkhc, soluble Starch Synthase (SSII-3/SSIIa) (Zjn_sc00108.1.g00380.1.sm.mk)
Next: step 5

5. Amylopectin formation is catalyzed by the starch branching enzyme (SBE), starch de-branching (DBE) enzymes/Isoamylase (ISA), and pullulanase.
Reaction: (1,4-alpha-glycosyl)n → amylopectin
Takes place in: amyloplast
Enzyme or catalyst: SBE and DBE enzymes, 1,4-alpha-glucan branching enzyme activity (EC 2.4.1.18)
Where:
  SBE and DBE enzymes = any of Homologues of 1,4-alpha-glucan-branching enzyme (OsBE1), Homologues of SBE1, ISA1 (Zjn_sc00039.1.g00520.1.am.mkhc)
  Homologues of 1,4-alpha-glucan-branching enzyme (OsBE1) = any of Zjn_sc00017.1.g04190.1.sm.mkhc, Zjn_sc00084.1.g00260.1.am.mkhc, Zjn_sc00058.1.g03530.1.sm.mkhc
  Homologues of SBE1 = any of SBE1 (Zjn_sc00017.1.g04190.1.sm.mkhc), SBE1 (Zjn_sc00084.1.g00260.1.am.mkhc), SBE1 (Zjn_sc00058.1.g03530.1.sm.mkhc)

6. Amylose biosynthesis by Granule-Bound Starch Synthase (GBSS)
Reaction: ADP-alpha-D-glucose + (1,4-alpha-glycosyl)n → amylose + ADP + H+
Takes place in: amyloplast
Enzyme or catalyst: Homologues of granule-bound starch synthase 1 (GBSSI, or Waxy), alpha-1,4-glucan glucosyltransferase (ADP-glucose donor) activity (EC 2.4.1.21)
Where:
  Homologues of granule-bound starch synthase 1 (GBSSI, or Waxy) = any of granule-bound starch synthase 1 (GBSSI, or Waxy) (Zjn_sc00200.1.g00080.1.am.mk), granule-bound starch synthase 1 (GBSSI, or Waxy) (Zjn_sc00001.1.g12360.1.sm.mkhc)

7. ADP-glucose pyrophosphorylase (AGPase)
Reaction: G1P + H+ + ATP → ADP-D-glucose + PPi
Takes place in: cytosol
Enzyme or catalyst: AGPase-cytosolic, glucose-1-phosphate adenylyltransferase activity (EC 2.7.7.27)
Where:
  ADP-D-glucose = ADP alpha-D-glucoside
  AGPase-cytosolic = complex of 2 Homologues of AGPL2, 2 Homologues of AGPS2
  Homologues of AGPL2 = any of Zjn_sc00013.1.g03580.1.sm.mk, Zjn_sc00027.1.g00720.1.sm.mk, Zjn_sc00014.1.g03290.1.am.mkhc, Zjn_sc00149.1.g00390.1.sm.mk
  Homologues of AGPS2 = any of Zjn_sc00081.1.g00770.1.sm.mkhc, Zjn_sc00133.1.g00720.1.sm.mk, Zjn_sc00119.1.g00120.1.sm.mkhc

Members (19): Zjn_sc00001.1.g12360.1.sm.mkhc, Zjn_sc00013.1.g02090.1.sm.mkhc, Zjn_sc00013.1.g03580.1.sm.mk, Zjn_sc00014.1.g01970.1.sm.mkhc, Zjn_sc00014.1.g03290.1.am.mkhc, Zjn_sc00017.1.g04190.1.sm.mkhc, Zjn_sc00027.1.g00720.1.sm.mk, Zjn_sc00027.1.g03680.1.sm.mkhc, Zjn_sc00039.1.g00520.1.am.mkhc, Zjn_sc00058.1.g03530.1.sm.mkhc, Zjn_sc00079.1.g00410.1.sm.mkhc, Zjn_sc00081.1.g00770.1.sm.mkhc, Zjn_sc00084.1.g00260.1.am.mkhc, Zjn_sc00108.1.g00380.1.sm.mk, Zjn_sc00112.1.g00430.1.sm.mk, Zjn_sc00119.1.g00120.1.sm.mkhc, Zjn_sc00133.1.g00720.1.sm.mk, Zjn_sc00149.1.g00390.1.sm.mk, Zjn_sc00200.1.g00080.1.am.mk